# D-Amino acid metabolism - Heyndrickxia oleronia
KEGG pathway bou00470
Organism: Heyndrickxia oleronia (Prokaryotes > Bacteria > Bacilli > Heyndrickxia)
Genes are placed on KEGG's reference pathway by orthology. The organism may not use every step.
Class: Metabolism > Metabolism of other amino acids

Reactions:
D-Ornithine <=> 5-Amino-2-oxopentanoic acid. D-Ornithine + 2-Oxo acid <=> 5-Amino-2-oxopentanoic acid + D-Amino acid (R02459, EC 2.6.1.21). Catalysed by D-alanine transaminase: dat (I5818_07820).
D-Arginine <=> 5-Guanidino-2-oxopentanoate. D-Arginine + 2-Oxo acid <=> 5-Guanidino-2-oxopentanoate + D-Amino acid (R02924, EC 2.6.1.21). Catalysed by D-alanine transaminase: dat.
L-Arginine <=> D-Arginine (R00567, EC 5.1.1.10). Catalysed by amino-acid racemase: I5818_14160.
L-Alanine <=> D-Alanine (R00401, EC 5.1.1.1). Catalysed by alanine racemase: I5818_24220.
D-Alanine <=> Pyruvate. D-Alanine + 2-Oxoglutarate <=> Pyruvate + D-Glutamate (R01148, EC 2.6.1.21). Catalysed by D-alanine transaminase: dat.
D-Alanine => D-Alanyl-D-alanine. ATP + 2 D-Alanine <=> ADP + Orthophosphate + D-Alanyl-D-alanine (R01150, EC 6.3.2.4). Catalysed by D-alanine-D-alanine ligase: I5818_24260.
D-Alanine <=> Pyruvate. D-Amino acid + Pyruvate <=> 2-Oxo acid + D-Alanine (R01344, EC 2.6.1.21). Catalysed by D-alanine transaminase: dat.
L-Glutamine <=> D-Glutamine (R00579, EC 5.1.1.10). Catalysed by amino-acid racemase: I5818_14160.
D-Glutamine => D-Glutamate. D-Glutamine + H2O <=> D-Glutamate + Ammonia (R01579, EC 3.5.1.2). Catalysed by glutaminase: glsA (I5818_14830); phosphoribosylformylglycinamidine synthase subunit PurQ / glutaminase: purQ (I5818_23795).
D-Glutamate => UDP-N-acetylmuramoyl-L-alanyl-D-glutamate. ATP + UDP-N-acetylmuramoyl-L-alanine + D-Glutamate <=> ADP + Orthophosphate + UDP-N-acetylmuramoyl-L-alanyl-D-glutamate (R02783, EC 6.3.2.9). Catalysed by UDP-N-acetylmuramoylalanine--D-glutamate ligase: I5818_16270.
L-Glutamate <=> D-Glutamate (R00260, EC 5.1.1.3). Catalysed by glutamate racemase: racE (I5818_08510), murI (I5818_12070).
L-Serine <=> D-Serine (R00589, EC 5.1.1.10). Catalysed by amino-acid racemase: I5818_14160.
D-Serine <=> Pyruvate. D-Serine <=> Pyruvate + Ammonia (R00221, EC 4.3.1.18). Catalysed by D-serine dehydratase: I5818_22490.
L-Ornithine <=> D-Ornithine (R00672, EC 5.1.1.10). Catalysed by amino-acid racemase: I5818_14160.
D-Phenylalanine <=> Phenylpyruvate. D-Phenylalanine + 2-Oxoglutarate <=> Phenylpyruvate + D-Glutamate (R01582, EC 2.6.1.21). Catalysed by D-alanine transaminase: dat.
L-Cysteine <=> D-Cysteine (R00903, EC 5.1.1.10). Catalysed by amino-acid racemase: I5818_14160.
LL-2,6-Diaminoheptanedioate <=> meso-2,6-Diaminoheptanedioate (R02735, EC 5.1.1.7). Catalysed by diaminopimelate epimerase: I5818_11005.
meso-2,6-Diaminoheptanedioate => L-Lysine. meso-2,6-Diaminoheptanedioate <=> L-Lysine + CO2 (R00451, EC 4.1.1.20). Catalysed by diaminopimelate decarboxylase: lysA (I5818_10095).
L-Lysine <=> D-Lysine (R00460, EC 5.1.1.10). Catalysed by amino-acid racemase: I5818_14160.
D-Lysine => 6-Amino-2-oxohexanoate. D-Lysine + 2-Oxo acid <=> 6-Amino-2-oxohexanoate + D-Amino acid (R02851, EC 2.6.1.21). Catalysed by D-alanine transaminase: dat.
